Organism: Miscanthus sinensis
Source: MapMan bin assignment (PLAZA 5.0)

Genes assigned to this bin (2):
- Misin01G129500
- Misin02G126600

MapMan bin: Cytoskeleton organisation > actin and tubulin folding > post-CCT Tubulin folding pathway > tubulin folding cofactor (ARL2)
Identifier: 20.3.3.2
Parent bin: Cytoskeleton organisation > actin and tubulin folding > post-CCT Tubulin folding pathway
